# Biotin metabolism - Caproicibacterium amylolyticum
KEGG pathway caml00780
Organism: Caproicibacterium amylolyticum (Prokaryotes > Bacteria > Clostridia > Caproicibacterium)
The steps and any description are KEGG's general ones. This genome's genes are matched to them by orthology.
Class: Metabolism > Metabolism of cofactors and vitamins

Pimeloyl-ACP biosynthesis, BioC-BioH pathway, malonyl-ACP => pimeloyl-ACP (module M00572, partly present)
1) Malonyl-[acyl-carrier protein] => Malonyl-[acp] methyl ester. Reaction R09543. No gene is listed for this step.
2) Malonyl-[acp] methyl ester => 3-Ketoglutaryl-[acp] methyl ester. Malonyl-[acp] methyl ester + Malonyl-[acyl-carrier protein] <=> 3-Ketoglutaryl-[acp] methyl ester + CO2 + Acyl-carrier protein (R10115, EC 2.3.1.179). Catalysed by 3-oxoacyl-[acyl-carrier-protein] synthase II: fabF (H6X83_07100).
3) 3-Ketoglutaryl-[acp] methyl ester => 3-Hydroxyglutaryl-[acp] methyl ester. 3-Ketoglutaryl-[acp] methyl ester + NADPH + H+ <=> 3-Hydroxyglutaryl-[acp] methyl ester + NADP+ (R10116, EC 1.1.1.100). Catalysed by 3-oxoacyl-[acyl-carrier protein] reductase: fabG (H6X83_00635), fabG (H6X83_07105).
4) 3-Hydroxyglutaryl-[acp] methyl ester => Enoylglutaryl-[acp] methyl ester. 3-Hydroxyglutaryl-[acp] methyl ester <=> Enoylglutaryl-[acp] methyl ester + H2O (R10117, EC 4.2.1.59). Catalysed by 3-hydroxyacyl-[acyl-carrier-protein] dehydratase: H6X83_07090.
5) Enoylglutaryl-[acp] methyl ester => Glutaryl-[acp] methyl ester. Reaction R10118. No gene is listed for this step.
6) Glutaryl-[acp] methyl ester => 3-Ketopimeloyl-[acp] methyl ester. Glutaryl-[acp] methyl ester + Malonyl-[acyl-carrier protein] <=> 3-Ketopimeloyl-[acp] methyl ester + CO2 + Acyl-carrier protein (R10119, EC 2.3.1.179). Catalysed by 3-oxoacyl-[acyl-carrier-protein] synthase II: fabF.
7) 3-Ketopimeloyl-[acp] methyl ester => 3-Hydroxypimeloyl-[acp] methyl ester. 3-Ketopimeloyl-[acp] methyl ester + NADPH + H+ <=> 3-Hydroxypimeloyl-[acp] methyl ester + NADP+ (R10120, EC 1.1.1.100). Catalysed by 3-oxoacyl-[acyl-carrier protein] reductase: fabG.
8) 3-Hydroxypimeloyl-[acp] methyl ester => Enoylpimeloyl-[acp] methyl ester. 3-Hydroxypimeloyl-[acp] methyl ester <=> Enoylpimeloyl-[acp] methyl ester + H2O (R10121, EC 4.2.1.59). Catalysed by 3-hydroxyacyl-[acyl-carrier-protein] dehydratase: H6X83_07090.
9) Enoylpimeloyl-[acp] methyl ester => Pimeloyl-[acyl-carrier protein] methyl ester. Reaction R10122. No gene is listed for this step.
10) Pimeloyl-[acyl-carrier protein] methyl ester => Pimeloyl-[acyl-carrier protein]. Reaction R09725. No gene is listed for this step.

Further reactions
  Biotin => Biotinyl-5'-AMP. ATP + Biotin <=> Diphosphate + Biotinyl-5'-AMP (R01074, EC 6.3.4.15). Catalysed by BirA family transcriptional regulator, biotin operon repressor / biotin---[acetyl-CoA-carboxylase] ligase: H6X83_08385.
  Biotinyl-5'-AMP => Holo-[carboxylase]. Biotinyl-5'-AMP + Apo-[carboxylase] <=> AMP + Holo-[carboxylase] (R05145, EC 6.3.4.15). Catalysed by BirA family transcriptional regulator, biotin operon repressor / biotin---[acetyl-CoA-carboxylase] ligase: H6X83_08385.
